Organism: Magnolia biondii
Source: MapMan bin assignment (PLAZA 5.0)

Genes assigned to this bin (3):
- MBI11_g29153_MAGBIO
- MBI15_g31436_MAGBIO
- MBI11_g27345_MAGBIO

MapMan bin: Nucleotide metabolism > purines > extracellular ATP > adenine uptake transporter (AZG)
Identifier: 6.1.6.5
Parent bin: Nucleotide metabolism > purines > extracellular ATP
